Thymidylate biosynthesis in Segniliparus rotundus DSM 44985

Genome GCF_000092825.1 (Actinomycetota); 4 of 7 orthologous groups present.

- Dcd, dCTP deaminase (COG0717; EC 3.5.4.13): SROT_RS06125 (WP_013138152.1, 200 aa)
  dCTP + H2O + H(+) = dUTP + NH4(+)
- Dut, dUTP pyrophosphatase (dUTPase) (COG0756; EC 3.6.1.23): SROT_RS04865 (WP_013137896.1, 156 aa)
  dUTP + H2O = dUMP + diphosphate + H(+)
- ThyA, Thymidylate synthase (COG0207; EC 2.1.1.45): SROT_RS09955 (WP_013138901.1, 270 aa)
  dUMP + (6R)-5,10-methylene-5,6,7,8-tetrahydrofolate = 7,8-dihydrofolate + dTMP
- Tmk, Thymidylate kinase (COG0125; EC 2.7.4.9): SROT_RS06755 (WP_187288066.1, 200 aa), SROT_RS11095 (WP_013139117.1, 209 aa)
  dTMP + ATP = dTDP + ADP
Not found in this genome: NrdD (COG1328), Dut2 (COG4508), ThyX (COG1351)
